Tetrahydrofolate biosynthesis in Empedobacter brevis NBRC 14943 = ATCC 43319

Class: Cofactor biosynthesis. Proteins placed by automatic annotation (unreviewed entries).

Sub-pathway: 2-amino-4-hydroxy-6-hydroxymethyl-7,8-dihydropteridine diphosphate from 7,8-dihydroneopterin triphosphate
Step 3 of 4: dihydroneopterin aldolase (EC 4.1.2.25). Genes: folB (EB1_28250, A0A511NJQ0)
  7,8-dihydroneopterin = 6-hydroxymethyl-7,8-dihydropterin + glycolaldehyde [RHEA:10540]

Sub-pathway: 7,8-dihydrofolate from 2-amino-4-hydroxy-6-hydroxymethyl-7,8-dihydropteridine diphosphate and 4-aminobenzoate
Step 1 of 2: dihydropteroate synthase (EC 2.5.1.15). Genes: folP (EB1_18550, A0A511NGZ9)
  (7,8-dihydropterin-6-yl)methyl diphosphate + 4-aminobenzoate = 7,8-dihydropteroate + diphosphate [RHEA:19949]

Sub-pathway: 5,6,7,8-tetrahydrofolate from 7,8-dihydrofolate
Step 1 of 1: dihydrofolate reductase (EC 1.5.1.3). Genes: dfrA (EB1_08900, A0A511NE59)
  (6S)-5,6,7,8-tetrahydrofolate + NADP(+) = 7,8-dihydrofolate + NADPH + H(+) [RHEA:15009]

Not placed at a step:
Other members. Genes: folK (EB1_14150, A0A511NFP0)
